L-tryptophan degradation via kynurenine pathway in Streptomyces botrytidirepellens

Class: Amino-acid degradation. Proteins placed by automatic annotation (unreviewed entries).

Sub-pathway: L-kynurenine from L-tryptophan
Step 1 of 2: tryptophan 2,3-dioxygenase (EC 1.13.11.11). Genes: kynA (EEJ42_20970, A0A3M8VX55)
  L-tryptophan + O2 = N-formyl-L-kynurenine [RHEA:24536]
